Organism: Schrenkiella parvula
Source: MapMan bin assignment (PLAZA 5.0)

Subgroup 1 (7):
Sp1g26840, Sp2g14740, Sp3g06700, Sp6g14810, Sp6g17850, Sp7g22160, Sp7g24520

Subgroup 2 (4):
Sp1g01870, Sp1g20230, Sp3g02750, Sp6g02360

Subgroup 3 (2):
Sp7g21490, Sp6g06190

MapMan bin: Protein homeostasis > protein quality control > Hsp90 chaperone system
Identifier: 19.1.6
Parent bin: Protein homeostasis > protein quality control
Child terms with annotated genes: Protein homeostasis > protein quality control > Hsp90 chaperone system > chaperone (Hsp90) (7); Protein homeostasis > protein quality control > Hsp90 chaperone system > Hsp90-co-chaperone (P23) (4); Protein homeostasis > protein quality control > Hsp90 chaperone system > Hsp90-co-chaperone (SGT1) (2)
